One subsystem of EMBL GEMs Corynebacterium lactis RW2 5, a genome-scale metabolic model of Corynebacterium lactis RW2 5: 66 reactions and 51 genes.
The model file names no subsystems; reactions are grouped by the subsystem or pathway that their identifiers have in BiGG, VMH, KEGG or MetaCyc, so a group may be only a fragment of its pathway.

1. 2 Phosphoglycolate transport inout via proton symport
   H+ [extracellular space] + 2-Phosphoglycolate [extracellular space] <-> 2-Phosphoglycolate [cytosol] + H+ [cytosol]

2. 5 Methylthio D ribose transport inout via proton symport
   5-Methylthio-D-ribose [extracellular space] + H+ [extracellular space] <-> 5-Methylthio-D-ribose [cytosol] + H+ [cytosol]

3. L arabinitol transport via passive diffusion
   L Arabinitol [extracellular space] <-> L Arabinitol [cytosol]

4. ACYSBMNt
   Acetyl-cystine-bimane [cytosol] <-> Acetyl-cystine-bimane [extracellular space]

5. L asparagine reversible transport via proton symport
   L-Asparagine [extracellular space] + H+ [extracellular space] <-> L-Asparagine [cytosol] + H+ [cytosol]
   Genes: WP_053411781.1

6. Beta Alanine transport in via proton symport
   Beta-Alanine [extracellular space] + H+ [extracellular space] -> Beta-Alanine [cytosol] + H+ [cytosol]
   Genes: WP_053411348.1 or WP_082313577.1

7. BMNt
   Bimane [cytosol] <-> Bimane [extracellular space]

8. Choline transport via ABC system
   ATP [cytosol] + H2O [cytosol] + Choline [extracellular space] -> ADP [cytosol] + Choline [cytosol] + H+ [cytosol] + Phosphate [cytosol]
   Genes: WP_053413003.1 and WP_053413004.1 and WP_053413430.1 and WP_053413431.1

9. Citrate transport in via Ca complex
   Calcium [extracellular space] + Citrate [extracellular space] + H+ [extracellular space] -> Calcium [cytosol] + Citrate [cytosol] + H+ [cytosol]

10. Cytidine transport in via proton symport
   Cytidine [extracellular space] + H+ [extracellular space] -> Cytidine [cytosol] + H+ [cytosol]
   Genes: WP_053411245.1

11. Diacetyl transport out via proton antiport
   H+ [extracellular space] + Diacetyl [cytosol] -> H+ [cytosol] + Diacetyl [extracellular space]

12. D-alanine transport via proton symport
   D-Alanine [extracellular space] + H+ [extracellular space] <-> D-Alanine [cytosol] + H+ [cytosol]
   Genes: WP_053411622.1 or WP_053413280.1

13. Dihydroxyacetone transport via facilitated diffusion
   Dihydroxyacetone [extracellular space] <-> Dihydroxyacetone [cytosol]

14. D-serine transport via proton symport
   H+ [extracellular space] + D-Serine [extracellular space] <-> H+ [cytosol] + D-Serine [cytosol]
   Genes: WP_053411622.1

15. Iron (II) transport via ABC system
   ATP [cytosol] + H2O [cytosol] + Fe2+ [extracellular space] -> ADP [cytosol] + Fe2+ [cytosol] + H+ [cytosol] + Phosphate [cytosol]
   Genes: WP_053411736.1 or (WP_053413001.1 and WP_082313395.1)

16. Iron (III) transport via ABC system, EC 3.6.3.30
   ATP [cytosol] + H2O [cytosol] + Fe3+ [extracellular space] -> ADP [cytosol] + Fe3+ [cytosol] + H+ [cytosol] + Phosphate [cytosol]
   Genes: WP_053413001.1 and WP_082313395.1

17. D-fructose transport via PEP:Pyr PTS
   Phosphoenolpyruvate [cytosol] + D-Fructose [extracellular space] -> D-Fructose 1-phosphate [cytosol] + Pyruvate [cytosol]
   Genes: WP_053412036.1 or (WP_053412036.1 and WP_053412467.1 and WP_053412468.1)

18. Fumarate reversible transport via symport
   Fumarate [extracellular space] + H+ [extracellular space] <-> Fumarate [cytosol] + H+ [cytosol]
   Genes: WP_053411849.1

19. Glucose-6-phosphate transport via phosphate antiport
   2 Phosphate [cytosol] + D-Glucose 6-phosphate [extracellular space] -> D-Glucose 6-phosphate [cytosol] + 2 Phosphate [extracellular space]
   Genes: WP_053412971.1

20. D galactose transport in via proton symport
   D-Galactose [extracellular space] + H+ [extracellular space] -> D-Galactose [cytosol] + H+ [cytosol]

21. D-galacturonate transport via proton symport, reversible
   D-Galacturonate [extracellular space] + H+ [extracellular space] <-> D-Galacturonate [cytosol] + H+ [cytosol]
   Genes: WP_082313257.1

22. D-glucose transport via ABC system, EC 3.6.3.17
   ATP [cytosol] + H2O [cytosol] + D-Glucose [extracellular space] -> ADP [cytosol] + D-Glucose [cytosol] + H+ [cytosol] + Phosphate [cytosol]
   Genes: WP_053411285.1 and WP_053411286.1 and WP_053411287.1

23. D-glucuronate transport via proton symport, reversible
   D-Glucuronate [extracellular space] + H+ [extracellular space] <-> D-Glucuronate [cytosol] + H+ [cytosol]
   Genes: WP_082313257.1

24. L glutamate transport via proton symport  reversible
   L-Glutamate [extracellular space] + H+ [extracellular space] <-> L-Glutamate [cytosol] + H+ [cytosol]
   Genes: WP_053412494.1

25. Na+/glutamate symport
   L-Glutamate [extracellular space] + Sodium [extracellular space] -> L-Glutamate [cytosol] + Sodium [cytosol]
   Genes: WP_053412494.1

26. Glycerol 3 phosphate transport in via proton symport
   Glycerol 3-phosphate [extracellular space] + H+ [extracellular space] -> Glycerol 3-phosphate [cytosol] + H+ [cytosol]
   Genes: WP_053411774.1

27. Glycine betaine transport via ABC system
   ATP [cytosol] + H2O [cytosol] + Glycine betaine [extracellular space] -> ADP [cytosol] + Glycine betaine [cytosol] + H+ [cytosol] + Phosphate [cytosol]
   Genes: WP_053413003.1 and WP_053413004.1 and WP_053413430.1 and WP_053413431.1

28. Glycine betaine transport via proton symport, reversible
   Glycine betaine [extracellular space] + H+ [extracellular space] <-> Glycine betaine [cytosol] + H+ [cytosol]
   Genes: WP_082313304.1 or WP_082313353.1

29. Glycerol-3-phosphate : phosphate antiporter
   Phosphate [cytosol] + Glycerol 3-phosphate [extracellular space] -> Glycerol 3-phosphate [cytosol] + Phosphate [extracellular space]
   Genes: WP_053411774.1

30. Hexadecanoate transport via proton symport
   H+ [periplasm] + Hexadecanoate (n-C16:0) [periplasm] -> H+ [cytosol] + Hexadecanoate (n-C16:0) [cytosol]
   Genes: WP_053412486.1

31. L isoleucine reversible transport via proton symport
   H+ [extracellular space] + L-Isoleucine [extracellular space] <-> H+ [cytosol] + L-Isoleucine [cytosol]
   Genes: WP_053412470.1 or (WP_053413120.1 and WP_053413452.1)

32. Inositol transport in via proton symport
   H+ [extracellular space] + Myo-Inositol [extracellular space] <-> H+ [cytosol] + Myo-Inositol [cytosol]
   Genes: WP_082313494.1

33. L leucine reversible transport via proton symport
   H+ [extracellular space] + L-Leucine [extracellular space] <-> H+ [cytosol] + L-Leucine [cytosol]
   Genes: WP_053412470.1 or (WP_053413120.1 and WP_053413452.1)

34. L malate reversible transport via proton symport
   H+ [extracellular space] + L-Malate [extracellular space] <-> H+ [cytosol] + L-Malate [cytosol]
   Genes: WP_053411849.1

35. Na+/malate symporter
   L-Malate [extracellular space] + Sodium [extracellular space] -> L-Malate [periplasm] + Sodium [periplasm]

36. Maltose transport via ABC system, EC 3.6.3.19
   ATP [cytosol] + H2O [cytosol] + Maltose [extracellular space] -> ADP [cytosol] + H+ [cytosol] + Maltose [cytosol] + Phosphate [cytosol]
   Genes: WP_053411285.1 and WP_053411286.1 and WP_053411287.1

37. MALTHPabc
   ATP [cytosol] + H2O [cytosol] + Maltoheptaose [extracellular space] -> ADP [cytosol] + H+ [cytosol] + Maltoheptaose [cytosol] + Phosphate [cytosol]
   Genes: WP_053411285.1 and WP_053411286.1 and WP_053411287.1

38. L-methionine transport via ABC system
   ATP [cytosol] + H2O [cytosol] + L-Methionine [extracellular space] -> ADP [cytosol] + H+ [cytosol] + L-Methionine [cytosol] + Phosphate [cytosol]
   Genes: WP_053411529.1 and WP_053411530.1 and WP_053411531.1

39. Magnesium transport in/out via permease (no H+)
   Magnesium [extracellular space] -> Magnesium [cytosol]
   Genes: WP_053411838.1 or WP_053411839.1

40. Manganese transport in via proton symport
   H+ [extracellular space] + Mn2+ [extracellular space] -> H+ [cytosol] + Mn2+ [cytosol]
   Genes: WP_082313458.1

41. Sodium proton antiporter (H:NA is 2)
   Sodium [cytosol] + 2 H+ [extracellular space] -> 2 H+ [cytosol] + Sodium [extracellular space]
   Genes: WP_053412380.1

42. Nitrate transport in via nitrite antiport
   Nitrite [cytosol] + Nitrate [extracellular space] -> Nitrate [cytosol] + Nitrite [extracellular space]

43. O-antigen unit (O5) translocase
   H+ [periplasm] + Undecaprenyl diphosphate galactose-rhamnose-mannose-abequose-acetyl [cytosol] -> H+ [cytosol] + Undecaprenyl diphosphate galactose-rhamnose-mannose-abequose-acetyl [periplasm]

44. O-antigen unit (O5) translocase
   Undecaprenyl diphosphate galactose-rhamnose-mannose-abequose-acetyl [periplasm] -> Undecaprenyl diphosphate galactose-rhamnose-mannose-abequose-acetyl [extracellular space]

45. Pdima translocase
   Phthiocerol dimycocerosate A (Mtb) [cytosol] -> Phthiocerol dimycocerosate A (Mtb) [extracellular space]

46. Phosphate transport via ABC system, EC 3.6.3.27
   ATP [cytosol] + H2O [cytosol] + Phosphate [extracellular space] -> ADP [cytosol] + H+ [cytosol] + 2 Phosphate [cytosol]
   Genes: WP_053411429.1 or WP_053412792.1

47. L-proline transport via ABC system
   ATP [cytosol] + H2O [cytosol] + L-Proline [extracellular space] -> ADP [cytosol] + H+ [cytosol] + Phosphate [cytosol] + L-Proline [cytosol]
   Genes: WP_053413003.1 and WP_053413004.1 and WP_053413430.1 and WP_053413431.1

48. D-ribose transport via ABC system, EC 3.6.3.17
   ATP [cytosol] + H2O [cytosol] + D-Ribose [extracellular space] -> ADP [cytosol] + H+ [cytosol] + Phosphate [cytosol] + D-Ribose [cytosol]
   Genes: WP_053411285.1 and WP_053411286.1 and WP_053411287.1

49. L serine reversible transport via proton symport
   H+ [extracellular space] + L-Serine [extracellular space] <-> H+ [cytosol] + L-Serine [cytosol]
   Genes: WP_053412986.1

50. SKMt2
   H+ [extracellular space] + Shikimate [extracellular space] <-> H+ [cytosol] + Shikimate [cytosol]
   Genes: WP_053411349.1

51. Sulfate transport in via proton symport
   H+ [extracellular space] + Sulfate [extracellular space] -> H+ [cytosol] + Sulfate [cytosol]
   Genes: WP_053411290.1

52. Sulfur diffusion
   Sulfur [extracellular space] <-> Sulfur [cytosol]
   Genes: none (spontaneous)

53. Taurine transport via ABC system, EC 3.6.3.36
   ATP [cytosol] + H2O [cytosol] + Taurine [extracellular space] -> ADP [cytosol] + H+ [cytosol] + Phosphate [cytosol] + Taurine [cytosol]

54. Thymidine transport in via proton symport
   H+ [extracellular space] + Thymidine [extracellular space] -> H+ [cytosol] + Thymidine [cytosol]
   Genes: WP_053411245.1

55. L threonine reversible transport via proton symport
   H+ [extracellular space] + L-Threonine [extracellular space] <-> H+ [cytosol] + L-Threonine [cytosol]
   Genes: WP_053412855.1

56. Trehalose  transport via ABC system
   ATP [cytosol] + H2O [cytosol] + Trehalose [extracellular space] -> ADP [cytosol] + H+ [cytosol] + Phosphate [cytosol] + Trehalose [cytosol]
   Genes: WP_053411285.1 and WP_053411286.1 and WP_053411287.1

57. Uracil transport in via proton symport
   H+ [extracellular space] + Uracil [extracellular space] -> H+ [cytosol] + Uracil [cytosol]
   Genes: WP_082313142.1

58. L valine reversible transport via proton symport
   H+ [extracellular space] + L-Valine [extracellular space] <-> H+ [cytosol] + L-Valine [cytosol]
   Genes: WP_053412470.1 or (WP_053413120.1 and WP_053413452.1)

59. D-xylose transport via ABC system
   ATP [cytosol] + H2O [cytosol] + D-Xylose [extracellular space] -> ADP [cytosol] + H+ [cytosol] + Phosphate [cytosol] + D-Xylose [cytosol]
   Genes: WP_053411285.1 and WP_053411286.1 and WP_053411287.1

60. D-xylose transport in via proton symport
   H+ [extracellular space] + D-Xylose [extracellular space] -> H+ [cytosol] + D-Xylose [cytosol]
   Genes: WP_082313494.1

61. Citrate transport in via Zn complex
   Citrate [extracellular space] + H+ [extracellular space] + Zinc [extracellular space] -> Citrate [cytosol] + H+ [cytosol] + Zinc [cytosol]

62. Zinc transport out via antiport
   Zinc [cytosol] + H+ [extracellular space] + Potassium [extracellular space] -> H+ [cytosol] + Potassium [cytosol] + Zinc [extracellular space]
   Genes: WP_053412657.1

63. Cobalt transport via ABC system
   ATP [cytosol] + H2O [cytosol] + Co2+ [extracellular space] -> ADP [cytosol] + Co2+ [cytosol] + H+ [cytosol] + Phosphate [cytosol]
   Genes: WP_053412776.1 and WP_053412777.1 and WP_053412778.1

64. Cobalt (Co+2) transport via diffusion (extracellular to cytoplasm)
   Co2+ [cytosol] <-> Co2+ [extracellular space]
   Genes: WP_053411839.1

65. Copper transport via ABC system, EC 3.6.3.4
   ATP [cytosol] + H2O [cytosol] + Cu2+ [extracellular space] -> ADP [cytosol] + Cu2+ [cytosol] + H+ [cytosol] + Phosphate [cytosol]
   Genes: WP_053413153.1

66. Copper export via ATPase, EC 3.6.3.4
   ATP [cytosol] + Cu2+ [cytosol] + H2O [cytosol] -> ADP [cytosol] + H+ [cytosol] + Phosphate [cytosol] + Cu2+ [extracellular space]
   Genes: WP_053411282.1 or WP_053413153.1

Subsystem: Transport